Terpenoid backbone biosynthesis - Shigella dysenteriae 1617 (serotype 1)
KEGG pathway sdz00900
Organism: Shigella dysenteriae 1617 (serotype 1) (Prokaryotes > Bacteria > Enterobacteria > Shigella)
The steps and any description are KEGG's general ones. This genome's genes are matched to them by orthology.
Class: Metabolism > Metabolism of terpenoids and polyketides

C5 isoprenoid biosynthesis, non-mevalonate pathway (module M00096, complete in this genome)
Step 1: D-Glyceraldehyde 3-phosphate + Pyruvate <=> 1-Deoxy-D-xylulose 5-phosphate. Pyruvate + D-Glyceraldehyde 3-phosphate <=> 1-Deoxy-D-xylulose 5-phosphate + CO2 (R05636, EC 2.2.1.7). Catalysed by 1-deoxy-D-xylulose-5-phosphate synthase: Asd1617_00385.
Step 2: 1-Deoxy-D-xylulose 5-phosphate => 2-C-Methyl-D-erythritol 4-phosphate. 2-C-Methyl-D-erythritol 4-phosphate + NADP+ <=> 1-Deoxy-D-xylulose 5-phosphate + NADPH + H+ (R05688, EC 1.1.1.267). Catalysed by 1-deoxy-D-xylulose-5-phosphate reductoisomerase: Asd1617_00229.
Step 3: 2-C-Methyl-D-erythritol 4-phosphate => 4-(Cytidine 5'-diphospho)-2-C-methyl-D-erythritol. 2-C-Methyl-D-erythritol 4-phosphate + CTP <=> 4-(Cytidine 5'-diphospho)-2-C-methyl-D-erythritol + Diphosphate (R05633, EC 2.7.7.60). Catalysed by 2-C-methyl-D-erythritol 4-phosphate cytidylyltransferase: Asd1617_03952.
Step 4: 4-(Cytidine 5'-diphospho)-2-C-methyl-D-erythritol => 2-Phospho-4-(cytidine 5'-diphospho)-2-C-methyl-D-erythritol. 4-(Cytidine 5'-diphospho)-2-C-methyl-D-erythritol + ATP <=> 2-Phospho-4-(cytidine 5'-diphospho)-2-C-methyl-D-erythritol + ADP (R05634, EC 2.7.1.148). Catalysed by 4-diphosphocytidyl-2-C-methyl-D-erythritol kinase: Asd1617_01652.
Step 5: 2-Phospho-4-(cytidine 5'-diphospho)-2-C-methyl-D-erythritol => 2-C-Methyl-D-erythritol 2,4-cyclodiphosphate. 2-Phospho-4-(cytidine 5'-diphospho)-2-C-methyl-D-erythritol <=> 2-C-Methyl-D-erythritol 2,4-cyclodiphosphate + CMP (R05637, EC 4.6.1.12). Catalysed by 2-C-methyl-D-erythritol 2,4-cyclodiphosphate synthase: Asd1617_03951.
Step 6: 2-C-Methyl-D-erythritol 2,4-cyclodiphosphate => 1-Hydroxy-2-methyl-2-butenyl 4-diphosphate. 2-C-Methyl-D-erythritol 2,4-cyclodiphosphate + 2 Reduced ferredoxin <=> 1-Hydroxy-2-methyl-2-butenyl 4-diphosphate + H2O + 2 Oxidized ferredoxin (R08689, EC 1.17.7.1). Catalysed by (E)-4-hydroxy-3-methylbut-2-enyl-diphosphate synthase: Asd1617_03652. Alternatively: 1-Hydroxy-2-methyl-2-butenyl 4-diphosphate + H2O + Oxidized flavodoxin <=> 2-C-Methyl-D-erythritol 2,4-cyclodiphosphate + Reduced flavodoxin (R10859, EC 1.17.7.3). Catalysed by (E)-4-hydroxy-3-methylbut-2-enyl-diphosphate synthase: Asd1617_03652.
Step 7: 1-Hydroxy-2-methyl-2-butenyl 4-diphosphate => Isopentenyl diphosphate. 1-Hydroxy-2-methyl-2-butenyl 4-diphosphate + 2 Reduced ferredoxin + 2 H+ <=> Isopentenyl diphosphate + 2 Oxidized ferredoxin + H2O (R05884, EC 1.17.7.4). Catalysed by 4-hydroxy-3-methylbut-2-en-1-yl diphosphate reductase: Asd1617_00055.
Step 8: Isopentenyl diphosphate <=> Dimethylallyl diphosphate (R01123, EC 5.3.3.2). Catalysed by isopentenyl-diphosphate Delta-isomerase: Asd1617_04266.

C10-C20 isoprenoid biosynthesis, bacteria (module M00364, complete in this genome)
Step 1: Dimethylallyl diphosphate + Isopentenyl diphosphate => Geranyl diphosphate. Dimethylallyl diphosphate + Isopentenyl diphosphate <=> Diphosphate + Geranyl diphosphate (R01658, EC 2.5.1.1). Catalysed by farnesyl diphosphate synthase: Asd1617_00384.
Step 2: Geranyl diphosphate + Isopentenyl diphosphate => trans,trans-Farnesyl diphosphate. Geranyl diphosphate + Isopentenyl diphosphate <=> Diphosphate + trans,trans-Farnesyl diphosphate (R02003, EC 2.5.1.10). Catalysed by farnesyl diphosphate synthase: Asd1617_00384.
Step 3: trans,trans-Farnesyl diphosphate + Isopentenyl diphosphate => Geranylgeranyl diphosphate. Reaction R02061. No gene is listed for this step.

Further reactions
* trans-Anhydromevalonate 5-phosphate => Isopentenyl phosphate. trans-Anhydromevalonate 5-phosphate <=> Isopentenyl phosphate + CO2 (R12895, EC 4.1.1.126). Catalysed by flavin prenyltransferase: Asd1617_03382, Asd1617_03944.
* 1-Hydroxy-2-methyl-2-butenyl 4-diphosphate => Dimethylallyl diphosphate. Dimethylallyl diphosphate + 2 Oxidized ferredoxin + H2O <=> 1-Hydroxy-2-methyl-2-butenyl 4-diphosphate + 2 Reduced ferredoxin + 2 H+ (R08210, EC 1.17.7.4). Catalysed by 4-hydroxy-3-methylbut-2-en-1-yl diphosphate reductase: Asd1617_00055.
* trans,trans-Farnesyl diphosphate => di-trans,poly-cis-Undecaprenyl diphosphate. trans,trans-Farnesyl diphosphate + 8 Isopentenyl diphosphate <=> di-trans,poly-cis-Undecaprenyl diphosphate + 8 Diphosphate (R06447, EC 2.5.1.31). Catalysed by undecaprenyl diphosphate synthase: Asd1617_00230.
* trans,trans-Farnesyl diphosphate => all-trans-Octaprenyl diphosphate. trans,trans-Farnesyl diphosphate + 5 Isopentenyl diphosphate <=> all-trans-Octaprenyl diphosphate + 5 Diphosphate (R09248, EC 2.5.1.90). Catalysed by octaprenyl-diphosphate synthase: Asd1617_04478.

Modules complete in this genome
* C10-C20 isoprenoid biosynthesis, bacteria (M00364)
* C5 isoprenoid biosynthesis, non-mevalonate pathway (M00096)
